L-cysteine biosynthesis in Phytopseudomonas punonensis

Class: Amino-acid biosynthesis. Proteins placed by automatic annotation (unreviewed entries).

Sub-pathway: L-cysteine from L-serine
Step 2 of 2: cysteine synthase (EC 2.5.1.47). Genes: SAMN05216288_2988 (A0A1M7FV80), SAMN05216288_0239 (A0A1M7N9F7)
  O-acetyl-L-serine + hydrogen sulfide = L-cysteine + acetate [RHEA:14829]
